# Glutathione metabolism - Histoplasma mississippiense
KEGG pathway aje00480
Organism: Histoplasma mississippiense (Eukaryotes > Fungi > Ascomycetes > Eurotiomycetes)
Genes are placed on KEGG's reference pathway by orthology. The organism may not use every step.
Class: Metabolism > Metabolism of other amino acids

Glutathione biosynthesis, glutamate => glutathione (module M00118, partly present)
(1) L-Glutamate => gamma-L-Glutamyl-L-cysteine. ATP + L-Glutamate + L-Cysteine <=> ADP + Orthophosphate + gamma-L-Glutamyl-L-cysteine (R00894, EC 6.3.2.2). Catalysed by glutamate---cysteine ligase catalytic subunit: HCAG_01120.
(2) gamma-L-Glutamyl-L-cysteine => Glutathione. ATP + gamma-L-Glutamyl-L-cysteine + Glycine <=> ADP + Orthophosphate + Glutathione (R00497, EC 6.3.2.3). Catalysed by glutathione synthase: HCAG_09033.

Further reactions
* 5-Oxoproline => L-Glutamate. ATP + 5-Oxoproline + 2 H2O <=> ADP + Orthophosphate + L-Glutamate (R00251, EC 3.5.2.9). Catalysed by 5-oxoprolinase (ATP-hydrolysing): HCAG_05363.
* NADPH + Glutathione disulfide => NADP+ + Glutathione. 2 Glutathione + NADP+ <=> Glutathione disulfide + NADPH + H+ (R00115, EC 1.8.1.7). Catalysed by glutathione reductase (NADPH): HCAG_02219.
* Glutathione => Cys-Gly + L-Glutamate. Glutathione + H2O <=> Cys-Gly + L-Glutamate (R00494, EC 3.4.19.13). Catalysed by gamma-glutamyltranspeptidase / glutathione hydrolase: HCAG_03238, HCAG_06177.
* Cys-Gly => Glycine + L-Cysteine. Cys-Gly + H2O <=> L-Cysteine + Glycine (R00899, EC 3.4.13.-). Catalysed by Cys-Gly metallodipeptidase DUG1: HCAG_03543.
* Glutathione + L-Amino acid => (5-L-Glutamyl)-L-amino acid + Cys-Gly. Glutathione + L-Amino acid <=> Cys-Gly + (5-L-Glutamyl)-L-amino acid (R01262, EC 2.3.2.2). Catalysed by gamma-glutamyltranspeptidase / glutathione hydrolase: HCAG_03238, HCAG_06177.
* RX + Glutathione => R-S-Glutathione. RX + Glutathione <=> Halide + R-S-Glutathione (R03522, EC 2.5.1.18). Catalysed by glutathione S-transferase: HCAG_00525, HCAG_00992, HCAG_01368, HCAG_02355, HCAG_07346; glutathione dehydrogenase/transferase: HCAG_01006, HCAG_07421.
* R-S-Glutathione => R-S-Cysteinylglycine + L-Glutamate. R-S-Glutathione + H2O <=> R-S-Cysteinylglycine + L-Glutamate (R03916, EC 2.3.2.2). Catalysed by gamma-glutamyltranspeptidase / glutathione hydrolase: HCAG_03238, HCAG_06177.
* R-S-Cysteinylglycine => S-Substituted L-cysteine + Glycine. R-S-Cysteinylglycine + H2O <=> S-Substituted L-cysteine + Glycine (R04951, EC 3.4.13.-). Catalysed by Cys-Gly metallodipeptidase DUG1: HCAG_03543.
* Glutathione <=> Cys-Gly + 5-Oxoproline (R11861, EC 4.3.2.7). Catalysed by glutathione-specific gamma-glutamylcyclotransferase: HCAG_04332.
* Glutathione => Glutathione disulfide. 2 Glutathione + ROOH <=> Glutathione disulfide + H2O + ROH (R12578, EC 1.11.1.27). Catalysed by glutaredoxin/glutathione-dependent peroxiredoxin: HCAG_06210.
* Tryparedoxin => Tryparedoxin disulfide. 2'-Deoxyribonucleoside diphosphate + Tryparedoxin disulfide + H2O <=> Ribonucleoside diphosphate + Tryparedoxin (R08363, EC 1.17.4.1). Catalysed by ribonucleoside-diphosphate reductase subunit M1: HCAG_05637, HCAG_09248; ribonucleoside-diphosphate reductase subunit M2: HCAG_02604.
* Trypanothione => Trypanothione disulfide. 2'-Deoxyribonucleoside diphosphate + Trypanothione disulfide + H2O <=> Ribonucleoside diphosphate + Trypanothione (R08364, EC 1.17.4.1). Catalysed by ribonucleoside-diphosphate reductase subunit M1: HCAG_05637, HCAG_09248; ribonucleoside-diphosphate reductase subunit M2: HCAG_02604.
* NADP+ => NADPH. Isocitrate + NADP+ <=> 2-Oxoglutarate + CO2 + NADPH + H+ (R00267, EC 1.1.1.42). Catalysed by isocitrate dehydrogenase: HCAG_04358.
* NADP+ => NADPH. 6-Phospho-D-gluconate + NADP+ <=> D-Ribulose 5-phosphate + CO2 + NADPH + H+ (R01528, EC 1.1.1.44). Catalysed by 6-phosphogluconate dehydrogenase: HCAG_05884.
* NADP+ => NADPH. beta-D-Glucose 6-phosphate + NADP+ <=> D-Glucono-1,5-lactone 6-phosphate + NADPH + H+ (R02736, EC 1.1.1.363, 1.1.1.49). Catalysed by glucose-6-phosphate 1-dehydrogenase: HCAG_04329.
* L-Ornithine => Putrescine. L-Ornithine <=> Putrescine + CO2 (R00670, EC 4.1.1.17). Catalysed by ornithine decarboxylase: HCAG_06269.
* Putrescine => Spermidine. S-Adenosylmethioninamine + Putrescine <=> 5'-Methylthioadenosine + Spermidine (R01920, EC 2.5.1.16). Catalysed by spermidine synthase: HCAG_04999.
* Cadaverine => Aminopropylcadaverine. S-Adenosylmethioninamine + Cadaverine <=> 5'-Methylthioadenosine + Aminopropylcadaverine (R08359, EC 2.5.1.16). Catalysed by spermidine synthase: HCAG_04999.
